7-cyano-7-deazaguanine biosynthesis in Erythrobacter insulae

Class: Purine metabolism. Proteins placed by automatic annotation (unreviewed entries).

Member: 7-carboxy-7-deazaguanine synthase (EC 4.3.99.3). Genes: queE (FGU71_02195, A0A547P9S9)
  6-carboxy-5,6,7,8-tetrahydropterin + H(+) = 7-carboxy-7-carbaguanine + NH4(+) [RHEA:27974]
Member: 7-cyano-7-deazaguanine synthase (EC 6.3.4.20). Genes: queC (FGU71_06310, A0A547PBJ7)
  7-carboxy-7-carbaguanine + NH4(+) + 2 ATP = 7-cyano-7-carbaguanine + 2 AMP + 2 diphosphate + 2 H(+) [RHEA:27982]
